Organism: Halostreptopolyspora alba. Proteins placed by automatic annotation (unreviewed entries).

Sub-pathway: (S)-dihydroorotate from bicarbonate
Step 1 of 3: carbamoyl-phosphate synthase (glutamine-hydrolyzing) (EC 6.3.5.5); glutaminase (EC 3.5.1.2). Genes: carA (EFW17_04065, A0A3N0EEX0)
  hydrogencarbonate + L-glutamine + 2 ATP + H2O = carbamoyl phosphate + L-glutamate + 2 ADP + phosphate + 2 H(+) [RHEA:18633]
  L-glutamine + H2O = L-glutamate + NH4(+) [RHEA:15889]
Step 1 of 3: carbamoyl-phosphate synthase (glutamine-hydrolyzing) (EC 6.3.5.5); carbamoyl-phosphate synthase (ammonia) (EC 6.3.4.16). Genes: carB (EFW17_04070, A0A3N0EEZ5)
  hydrogencarbonate + L-glutamine + 2 ATP + H2O = carbamoyl phosphate + L-glutamate + 2 ADP + phosphate + 2 H(+) [RHEA:18633]
  hydrogencarbonate + NH4(+) + 2 ATP = carbamoyl phosphate + 2 ADP + phosphate + 2 H(+) [RHEA:18029]
Step 2 of 3: aspartate carbamoyltransferase (EC 2.1.3.2). Genes: pyrB (EFW17_04055, A0A3N0EEZ4)
  carbamoyl phosphate + L-aspartate = N-carbamoyl-L-aspartate + phosphate + H(+) [RHEA:20013]
Step 3 of 3: dihydroorotase (EC 3.5.2.3). Genes: pyrC (EFW17_04060, A0A3N0EEV7)
  (S)-dihydroorotate + H2O = N-carbamoyl-L-aspartate + H(+) [RHEA:24296]

Sub-pathway: orotate from (S)-dihydroorotate (quinone route)
Step 1 of 1: dihydroorotate dehydrogenase (quinone) (EC 1.3.5.2). Genes: pyrD (EFW17_15300, A0A3N0E705)
  (S)-dihydroorotate + a quinone = orotate + a quinol [RHEA:30187]

Sub-pathway: UMP from orotate
Step 1 of 2: orotate phosphoribosyltransferase (EC 2.4.2.10). Genes: pyrE (EFW17_07775, A0A3N0EDH4)
  orotidine 5'-phosphate + diphosphate = orotate + 5-phospho-alpha-D-ribose 1-diphosphate [RHEA:10380]
Step 2 of 2: orotidine-5'-phosphate decarboxylase (EC 4.1.1.23). Genes: pyrF (EFW17_04085, A0A3N0EF49)
  orotidine 5'-phosphate + H(+) = UMP + CO2 [RHEA:11596]

Not placed at a step:
Member. Genes: pyrD (EFW17_04080, A0A3N0EEV4)
  (S)-dihydroorotate + A = orotate + AH2 [RHEA:18073]

Pathway: UMP biosynthesis via de novo pathway (pyrimidine metabolism) in Halostreptopolyspora alba.
